Cell wall organisation > cutin and suberin > cutin polyester biosynthesis > lysophospholipase (BDG)
Zostera marina, MapMan bin assignment (PLAZA 5.0)

Identifier: 21.9.5.1
Parent bin: Cell wall organisation > cutin and suberin > cutin polyester biosynthesis

Genes assigned to this bin (2):
- Zosma01g26270
- Zosma03g16590
